Arginine biosynthesis in Devosia A16

Genome GCF_001402915.1 (Alphaproteobacteria); 11 of 12 orthologous groups present.

- ArgA, N-acetylglutamate synthase (COG1246; EC 2.3.1.1): APS40_RS10475 (WP_055046991.1, 146 aa), APS40_RS13485 (WP_236884105.1, 133 aa), APS40_RS14690 (WP_055047764.1, 304 aa), APS40_RS21200 (WP_055048933.1, 160 aa), APS40_RS24185 (WP_055049468.1, 149 aa)
- ArgJ, Glutamate N-acetyltransferase (ornithine transacetylase) (COG1364; EC 2.3.1.1;EC 2.3.1.35): APS40_RS07485 (WP_055046451.1, 410 aa)
- ArgB, N-acetylglutamate kinase (COG0548; EC 2.7.2.8): APS40_RS14820 (WP_236884111.1, 302 aa)
- ArgC, N-acetyl-gamma-glutamylphosphate reductase (COG0002; EC 1.2.1.38): APS40_RS09870 (WP_055046884.1, 316 aa)
- ArgD, Acetylornithine aminotransferase (COG4992; EC 2.6.1.11;EC 2.6.1.17): APS40_RS15895 (WP_055047984.1, 398 aa)
- ArgE, Acetylornithine deacetylase (COG0624; EC 3.5.1.16): APS40_RS03940 (WP_055045824.1, 423 aa), APS40_RS06255 (WP_055046234.1, 462 aa), APS40_RS08455 (WP_055046624.1, 367 aa), APS40_RS14125 (WP_055047662.1, 416 aa), APS40_RS14780 (WP_055047781.1, 384 aa), APS40_RS17615 (WP_055048297.1, 413 aa), APS40_RS21415 (WP_055048968.1, 436 aa)
- CarA, Carbamoylphosphate synthase small subunit (COG0505; EC 6.3.5.5): APS40_RS00985 (WP_055045283.1, 401 aa)
- CarB, Carbamoylphosphate synthase large subunit (COG0458; EC 6.3.5.5): APS40_RS01135 (WP_055045311.1, 1107 aa)
- ArgF, Ornithine carbamoyltransferase (COG0078; EC 2.1.3.3): APS40_RS15900 (WP_055047985.1, 311 aa)
- ArgG, Argininosuccinate synthase (COG0137; EC 6.3.4.5): APS40_RS00565 (WP_055045208.1, 445 aa)
- ArgH, Argininosuccinate lyase (COG0165; EC 4.3.2.1): APS40_RS07930 (WP_055046526.1, 480 aa)
Not found in this genome: ArgD (COG0160)
